# Carbohydrate metabolism > oxidative pentose phosphate pathway > non-oxidative phase > ribulose-phosphate 3-epimerase

Organism: Arabidopsis thaliana
Source: MapMan bin assignment (PLAZA 5.0)

Genes assigned to this bin (2):
- AT1G63290 (Aldolase-type TIM barrel family protein)
- AT3G01850 (Aldolase-type TIM barrel family protein)

Identifier: 3.9.2.2
Parent bin: Carbohydrate metabolism > oxidative pentose phosphate pathway > non-oxidative phase
